Pathway: Cytoskeleton in muscle cells - Anarhichas minor (spotted wolffish)
KEGG pathway amir04820
Organism: Anarhichas minor (spotted wolffish) (Eukaryotes > Animals > Fishes > other Teleostei)
Derived from the reference map by orthology, which does not show that the pathway is active here.
Only part of this genome's gene assignments is listed here.
Class: Cellular Processes > Cell motility

Genes:
* atp1b2a (142943446): sodium/potassium-transporting ATPase subunit beta [K01540]
* atp1b1b (142952632): sodium/potassium-transporting ATPase subunit beta [K01540]
* atp1b2b (142960332): sodium/potassium-transporting ATPase subunit beta [K01540]
* atp1b4 (142962393): sodium/potassium-transporting ATPase subunit beta [K01540]
* daam1b (142942086): dishevelled associated activator of morphogenesis [K04512]
* daam2 (142966270): dishevelled associated activator of morphogenesis [K04512]
* 142966322: dishevelled associated activator of morphogenesis [K04512]
* dcn (142971196): decorin [K04660]
* lama2 (142941927): laminin, alpha 1/2 [K05637]
* 142932636: actin beta/gamma 1 [K05692]
* 142939191: actin beta/gamma 1 [K05692]
* actb2 (142942901): actin beta/gamma 1 [K05692]
* actb1 (142949741): actin beta/gamma 1 [K05692]
* 142951931: vinculin [K05700]
* 142969630: fibronectin 1 [K05717]
* myl1 (142963370): myosin light chain 1 [K05738]
* 142933696: diaphanous 3 [K05745]
* sptan1 (142935309): spectrin alpha, non-erythrocytic (fodrin) [K06114]
* 142934557: spectrin beta chain, non-erythrocytic 1-like isoform X1 [K06115]
* col1a1a (142939699): collagen type I alpha [K06236]
* col1a1b (142951356): collagen type I alpha [K06236]
* col1a2 (142965059): collagen type I alpha [K06236]
* col4a5 (142950664): collagen type IV alpha [K06237]
* col6a2 (142956371): collagen type VI alpha [K06238]
* col6a1 (142956508): collagen type VI alpha [K06238]
* zyx (142969249): zyxin [K06273]
* itga1 (142946705): integrin alpha 1 [K06480]
* itga2.2 (142957709): integrin alpha 2 [K06481]
* itga4 (142938594): integrin alpha 4 [K06483]
* 142955344: integrin alpha 5 [K06484]
* itga5 (142956195): integrin alpha 5 [K06484]
* itga6a (142967946): integrin alpha 6 [K06485]
* itgav (142971649): integrin alpha V [K06487]
* itgb3a (142944019): integrin beta 3 [K06493]
* 142951894: integrin beta 3 [K06493]
* itgb4 (142951383): integrin beta 4 [K06525]
* itga7 (142970448): integrin alpha 7 [K06583]
* itga8 (142969280): integrin alpha 8 [K06584]
* itga9 (142932671): integrin alpha 9 [K06585]
* itga10 (142969146): integrin alpha 10 [K06586]
* 142933430: integrin alpha 11 [K06587]
* itga11a (142934223): integrin alpha 11 [K06587]
* itgb5 (142970595): integrin beta 5 [K06588]
* fbn1 (142934254): fibrillin 1 [K06825]
* 142952719: desmin [K07610]
* desma (142963304): desmin [K07610]
* bgnb (142949625): biglycan [K08118]
* col9a2 (142931365): collagen type IX alpha [K08131]
* col9a1b (142933010): collagen type IX alpha [K08131]
* col9a1a (142950127): collagen type IX alpha [K08131]
* col9a3 (142958340): collagen type IX alpha [K08131]
* col9a1c (142971952): collagen type IX alpha [K08131]
* capn3b (142941644): calpain-3 [K08573; EC 3.4.22.54]
* capn3a (142967890): calpain-3 [K08573; EC 3.4.22.54]
* ank3a (142931747): ankyrin-3 [K09259]
* tpm3 (142965028): tropomyosin 3 [K09290]
* csrp2 (142931887): cysteine and glycine-rich protein [K09377]
* 142955085: cysteine and glycine-rich protein [K09377]
* csrp1b (142955423): cysteine and glycine-rich protein [K09377]
* 142935782: junction plakoglobin [K10056]
* jupa (142948486): junction plakoglobin [K10056]
* 142954681: myosin regulatory light chain 2 [K10351]
* myl2b (142964144): myosin regulatory light chain 2 [K10351]
* 142947800: F-actin-capping protein subunit alpha-2 [K10364]
* capzb (142970363): F-actin-capping protein subunit beta [K10365]
* dmd (142953043): dystrophin [K10366]
* tnnt1 (142936247): troponin T, slow skeletal muscle [K10372]
* 142951809: troponin T, slow skeletal muscle [K10372]
* tpm4a (142946519): tropomyosin 4 [K10375]
* 142955912: tropomyosin 4 [K10375]
* plecb (142955129): plectin [K10388]
* tnnc2.1 (142954374): troponin C, skeletal muscle [K12042]
* tnnc2.2 (142954409): troponin C, skeletal muscle [K12042]
* 142947850: troponin I, fast skeletal muscle-like [K12043]
* tnnt2a (142949553): troponin T, cardiac muscle [K12045]
* tnnt2c (142971084): troponin T, cardiac muscle [K12045]
* actc1a (142942133): actin, alpha cardiac muscle [K12314]
* acta1a (142949925): actin, alpha cardiac muscle [K12314]
* actc1b (142968368): actin, alpha cardiac muscle [K12314]
* 142968394: actin, alpha cardiac muscle [K12314]
* acta1b (142969991): actin, alpha cardiac muscle [K12314]
* mybpc1 (142971038): myosin-binding protein C, slow-type [K12557]
* sgcd (142960550): delta-sarcoglycan [K12563]
* sgcg (142959082): gamma-sarcoglycan [K12564]
* mybpc3 (142969747): myosin-binding protein C, cardiac-type [K12568]
* 142958654: myosin light chain 4 [K12750]
* 142957432: myosin regulatory light chain 7 [K12754]
* mylpfa (142945039): fast skeletal myosin light chain 2 [K12758]
* mylpfb (142951306): fast skeletal myosin light chain 2 [K12758]
* sdc3 (142965143): syndecan 3 [K16337]
* thbs1b (142941603): thrombospondin 1 [K16857]
* thbs1a (142968105): thrombospondin 1 [K16857]
* fbln1 (142948093): fibulin 1/2 [K17307]
* syne1a (142942266): nesprin-1 [K19326]
* syne1b (142968511): nesprin-1 [K19326]
* pdlim7 (142962407): PDZ and LIM domain protein 5/6/7 [K19867]
* tcap (142936832): telethonin [K19879]
* actn2b (142931792): actinin alpha 2/3 [K21073]
* actn3b (142950884): actinin alpha 2/3 [K21073]
* ankrd1a (142931824): ankyrin repeat domain-containing protein 1 [K21433]
* sspn (142947360): sarcospan [K22194]
* fmnl1a (142945102): formic-like protein [K23957]
* fmnl2b (142952966): formic-like protein [K23957]
* fmnl3 (142954770): formic-like protein [K23957]
* fmnl2a (142963237): formic-like protein [K23957]
* snta1 (142970611): alpha-syntrophin [K24063]
* 142938757: myosin heavy chain, fast skeletal muscle-like [K24220]
* 142970414: myosin heavy chain, fast skeletal muscle-like [K24220]
* 142965462: four and a half LIM domains protein 3 [K24414]
* fhl3a (142965683): four and a half LIM domains protein 3 [K24414]
* mybpha (142949519): myosin-binding protein H [K24494]
* mybphb (142955400): myosin-binding protein H [K24494]
* dtna (142955984): dystrobrevin alpha [K26998]
* sgce (142964935): epsilon-sarcoglycan [K27061]
* 142948075: filamin-C [K27393]
* flncb (142970799): filamin-C [K27393]
* tmem43 (142970569): transmembrane protein 43 [K27488]
